Citrate cycle (TCA cycle) - Paracoccus mutanolyticus
KEGG pathway pmut00020
Organism: Paracoccus mutanolyticus (Prokaryotes > Bacteria > Alphaproteobacteria > Paracoccus)
Projected from a reference pathway through KEGG orthologs, so not all of it need apply to this organism.
Only part of this genome's gene assignments is listed here.
Class: Metabolism > Carbohydrate metabolism

Pyruvate oxidation, pyruvate => acetyl-CoA (module M00307, complete in this genome):
Step 1: Pyruvate + Thiamin diphosphate => 2-(alpha-Hydroxyethyl)thiamine diphosphate. Pyruvate + Thiamin diphosphate <=> 2-(alpha-Hydroxyethyl)thiamine diphosphate + CO2 (R00014, EC 1.2.4.1). Catalysed by pyruvate dehydrogenase E1 component subunit alpha: pdhA (DPM13_11215); pyruvate dehydrogenase E1 component subunit beta: DPM13_11210.
Step 2: 2-(alpha-Hydroxyethyl)thiamine diphosphate + Enzyme N6-(lipoyl)lysine <=> [Dihydrolipoyllysine-residue acetyltransferase] S-acetyldihydrolipoyllysine + Thiamin diphosphate (R03270, EC 1.2.4.1). Catalysed by pyruvate dehydrogenase E1 component subunit alpha: pdhA; pyruvate dehydrogenase E1 component subunit beta: DPM13_11210.
Step 3: [Dihydrolipoyllysine-residue acetyltransferase] S-acetyldihydrolipoyllysine <=> Acetyl-CoA + Enzyme N6-(dihydrolipoyl)lysine. Acetyl-CoA + Enzyme N6-(dihydrolipoyl)lysine <=> CoA + [Dihydrolipoyllysine-residue acetyltransferase] S-acetyldihydrolipoyllysine (R02569, EC 2.3.1.12). Catalysed by pyruvate dehydrogenase E2 component (dihydrolipoyllysine-residue acetyltransferase): DPM13_11205.
* Alternative to steps 1-3: Pyruvate => Acetyl-CoA. Pyruvate + CoA + NAD+ <=> Acetyl-CoA + CO2 + NADH + H+ (R00209, EC 1.2.1.104). Catalysed by pyruvate dehydrogenase E1 component subunit alpha: pdhA; pyruvate dehydrogenase E1 component subunit beta: DPM13_11210; dihydrolipoyl dehydrogenase: lpdA (DPM13_11725); pyruvate dehydrogenase E2 component (dihydrolipoyllysine-residue acetyltransferase): DPM13_11205.
Step 4: Enzyme N6-(dihydrolipoyl)lysine <=> Enzyme N6-(lipoyl)lysine. Enzyme N6-(dihydrolipoyl)lysine + NAD+ <=> Enzyme N6-(lipoyl)lysine + NADH + H+ (R07618, EC 1.8.1.4). Catalysed by dihydrolipoyl dehydrogenase: lpdA.

Further reactions:
* [Dihydrolipoyllysine-residue succinyltransferase] S-succinyldihydrolipoyllysine <=> Succinyl-CoA + Enzyme N6-(dihydrolipoyl)lysine. Succinyl-CoA + Enzyme N6-(dihydrolipoyl)lysine <=> CoA + [Dihydrolipoyllysine-residue succinyltransferase] S-succinyldihydrolipoyllysine (R02570, EC 2.3.1.61). Catalysed by 2-oxoglutarate dehydrogenase E2 component (dihydrolipoamide succinyltransferase): DPM13_11740.
* Succinyl-CoA <=> Succinate. ATP + Succinate + CoA <=> ADP + Orthophosphate + Succinyl-CoA (R00405, EC 6.2.1.5). Catalysed by succinyl-CoA synthetase beta subunit: DPM13_11760.
* Succinyl-CoA <=> Succinate. Succinyl-CoA + Acetate <=> Acetyl-CoA + Succinate (R10343, EC 2.8.3.18). Catalysed by succinyl-CoA:acetate CoA-transferase: DPM13_13525.
* Succinate <=> Fumarate. Quinone + Succinate <=> Hydroquinone + Fumarate (R02164, EC 1.3.5.1). Catalysed by succinate dehydrogenase iron-sulfur subunit: DPM13_11825; succinate dehydrogenase cytochrome b subunit: sdhC (DPM13_11800); succinate dehydrogenase membrane anchor subunit: DPM13_11805.
* Oxaloacetate => Phosphoenolpyruvate. ATP + Oxaloacetate <=> ADP + Phosphoenolpyruvate + CO2 (R00341, EC 4.1.1.49). Catalysed by phosphoenolpyruvate carboxykinase (ATP): DPM13_02715.

Modules complete in this genome:
* Pyruvate oxidation, pyruvate => acetyl-CoA (M00307)
